Solute transport > carrier-mediated transport > APC superfamily > NCS-1 family > nucleobase cation transporter (PLUTO)
Solanum lycopersicum, MapMan bin assignment (MapMan store resource 539)

Identifier: 24.2.3.2.1
Parent bin: Solute transport > carrier-mediated transport > APC superfamily > NCS-1 family

Genes assigned to this bin (1):
- Solyc09g008550
